Organism: Thermus filiformis. Proteins placed by automatic annotation (unreviewed entries).

Sub-pathway: isocitrate from oxaloacetate
Step 1 of 2: citrate synthase (unknown stereospecificity) (EC 2.3.3.16); citrate (Si)-synthase (EC 2.3.3.1). Genes: THFILI_02295 (A0A0A2WN10)
  oxaloacetate + acetyl-CoA + H2O = citrate + CoA + H(+) [RHEA:16845]
Step 2 of 2: aconitate hydratase (EC 4.2.1.3). Genes: THFILI_07570 (A0A0A2WP92)
  citrate = D-threo-isocitrate [RHEA:10336]

Sub-pathway: succinate from succinyl-CoA (ligase route)
Step 1 of 1: succinate--CoA ligase (ADP-forming) (EC 6.2.1.5); succinate--CoA ligase (GDP-forming) (EC 6.2.1.4). Genes: sucD (THFILI_09995, A0A0D6X9K5), sucC (THFILI_10000, A0A0D6XBX0)
  succinate + ATP + CoA = succinyl-CoA + ADP + phosphate [RHEA:17661]
  GTP + succinate + CoA = succinyl-CoA + GDP + phosphate [RHEA:22120]

Sub-pathway: fumarate from succinate (eukaryal route)
Step 1 of 1: succinate dehydrogenase (EC 1.3.5.1). Genes: THFILI_03790 (A0A0A2XC46)
  a quinone + succinate = fumarate + a quinol [RHEA:40523]

Sub-pathway: (S)-malate from fumarate
Step 1 of 1: fumarate hydratase (EC 4.2.1.2). Genes: fumC (THFILI_09635, A0A0A2XAX1)
  (S)-malate = fumarate + H2O [RHEA:12460]

Pathway: tricarboxylic acid cycle (carbohydrate metabolism) in Thermus filiformis.
